RNA processing > pre-mRNA splicing > spliceosome-associated non-snRNP factor activities > splicing factor (SCL28/30/33)
Davidia involucrata, MapMan bin assignment (PLAZA 5.0)

Identifier: 16.2.6.2
Parent bin: RNA processing > pre-mRNA splicing > spliceosome-associated non-snRNP factor activities

Genes assigned to this bin (1):
- Dinv13450
